One subsystem of EMBL GEMs Micromonospora purpureochromogenes DSM 43821, a genome-scale metabolic model of Micromonospora purpureochromogenes DSM 43821: 4 reactions and 7 genes.
The model file names no subsystems; reactions are grouped by the subsystem or pathway that their identifiers have in BiGG, VMH, KEGG or MetaCyc, so a group may be only a fragment of its pathway.

reaction | equation | compartment | EC | gene rule | PMID
Alanine racemase | L-Alanine <=> D-Alanine | cytosol | 5.1.1.1 | WP_088960311.1 | -
L-alanine transaminase | 2-Oxoglutarate + L-Alanine <=> L-Glutamate + Pyruvate | cytosol | 2.6.1.2 | WP_088959824.1 or WP_088963367.1 | -
Asparagine synthase (glutamine-hydrolysing) | L-Aspartate + ATP + L-Glutamine + H2O => AMP + L-Asparagine + L-Glutamate + H+ + Diphosphate | cytosol | 6.3.5.4 | WP_088961777.1 or WP_088963917.1 or WP_088964523.1 | -
L-aspartate oxidase | L-Aspartate + H2O + O2 => Hydrogen peroxide + Ammonium + Oxaloacetate | cytosol | 1.4.3.2 | WP_088959956.1 | -

Subsystem: Alanine and Aspartate Metabolism